A KEGG organism pathway
Organism: Fervidobacterium thailandense (Prokaryotes > Bacteria > Thermotogota > Fervidobacterium)
Genes are placed on KEGG's reference pathway by orthology. The organism may not use every step.
Only part of this genome's gene assignments is listed here.

Genes:
secA (U0O82_02375): preprotein translocase subunit SecA [K03070; EC 7.4.2.8]
secE (U0O82_06320): preprotein translocase subunit SecE [K03073]
secG (U0O82_03690): preprotein translocase subunit SecG [K03075]
secY (U0O82_01085): preprotein translocase subunit SecY [K03076]
ffh (U0O82_05910): signal recognition particle subunit SRP54 [K03106; EC 3.6.5.4]
ftsY (U0O82_07740): fused signal recognition particle receptor [K03110]
yajC (U0O82_01940): preprotein translocase subunit YajC [K03210]
yidC (U0O82_00555): YidC/Oxa1 family membrane protein insertase [K03217]
hfq (U0O82_04740): host factor-I protein [K03666]
ribD (U0O82_01520): diaminohydroxyphosphoribosylaminopyrimidine deaminase / 5-amino-6-(5-phosphoribosylamino)uracil reductase [K11752; EC 3.5.4.26, 1.1.1.193]

The pathway described above: Quorum sensing - Fervidobacterium thailandense
KEGG pathway fthl02024
Class: Cellular Processes > Cellular community - prokaryotes

Quorum sensing (QS) is a regulatory system that allows bacteria to share information about cell density and adjust gene expression accordingly. All QS bacteria produce and release chemical signal molecules called autoinducers (AIs) that increase in concentration as a function of cell density. The most commonly studied AIs belong to one of the following three categories: acylated homoserine lactones, also referred to as AI-1, used by Gram-negative bacteria; peptide signals, used by Gram-positive bacteria; and AI-2, used by both Gram-negative and Gram-positive bacteria. QS can be divided into at least 4 steps: production of AIs by the bacterial cell; release of AIs, either actively or passively, into the surrounding environment; recognition of AIs by specific receptors; and leading to changes in gene regulation once they exceed a threshold concentration. The processes controlled by QS include virulence, competence, conjugation, antibiotic production, motility, sporulation, and biofilm formation.
